Pathway: Polyketide sugar unit biosynthesis - Sinomonas puerhi
KEGG pathway spue00523
Organism: Sinomonas puerhi (Prokaryotes > Bacteria > Actinomycetota > Sinomonas)
Projected from a reference pathway through KEGG orthologs, so not all of it need apply to this organism.
Class: Metabolism > Metabolism of terpenoids and polyketides

[dTDP-L-Rha biosynthesis, Glc-1P => dTDP-L-Rha (module M00793, complete in this genome)]
Step 1: D-Glucose 1-phosphate => dTDP-glucose. dTTP + D-Glucose 1-phosphate <=> Diphosphate + dTDP-glucose (R02328, EC 2.7.7.24). Catalysed by glucose-1-phosphate thymidylyltransferase: rfbA (AB5L97_12140).
Step 2: dTDP-glucose => dTDP-4-oxo-6-deoxy-D-glucose. dTDP-glucose <=> dTDP-4-oxo-6-deoxy-D-glucose + H2O (R06513, EC 4.2.1.46). Catalysed by dTDP-glucose 4,6-dehydratase: rfbB (AB5L97_12135).
Step 3: dTDP-4-oxo-6-deoxy-D-glucose <=> dTDP-4-dehydro-beta-L-rhamnose (R06514, EC 5.1.3.13). Catalysed by dTDP-4-dehydrorhamnose 3,5-epimerase/reductase: AB5L97_12130.
Step 4: dTDP-4-dehydro-beta-L-rhamnose => dTDP-L-rhamnose. dTDP-L-rhamnose + NADP+ <=> dTDP-4-dehydro-beta-L-rhamnose + NADPH + H+ (R02777, EC 1.1.1.133). Catalysed by dTDP-4-dehydrorhamnose 3,5-epimerase/reductase: AB5L97_12130.

[Further reactions]
- dTDP-6-deoxy-beta-L-talose <=> dTDP-L-rhamnose (R10279, EC 5.1.3.25). Catalysed by dTDP-L-rhamnose 4-epimerase: AB5L97_18690.

[Modules complete in this genome]
- dTDP-L-Rha biosynthesis, Glc-1P => dTDP-L-Rha (M00793)
